# Starch and sucrose metabolism - Legionella cardiaca
KEGG pathway lcad00500
Organism: Legionella cardiaca (Prokaryotes > Bacteria > other Gammaproteobacteria > Legionella)
Projected from a reference pathway through KEGG orthologs, so not all of it need apply to this organism.
Only part of this genome's gene assignments is listed here.
Class: Metabolism > Carbohydrate metabolism

Reactions
- D-Glucose 1-phosphate => UDP-glucose. UTP + D-Glucose 1-phosphate <=> Diphosphate + UDP-glucose (R00289, EC 2.7.7.9). Catalysed by UTP--glucose-1-phosphate uridylyltransferase: galU (PXX05_03335).
- D-Glucose 1-phosphate <=> D-Glucose 6-phosphate (R08639, EC 5.4.2.2). Catalysed by phosphomannomutase / phosphoglucomutase: PXX05_00795.
- D-Glucose => D-Glucose 6-phosphate. ATP + D-Glucose <=> ADP + D-Glucose 6-phosphate (R00299, EC 2.7.1.2). Catalysed by glucokinase: PXX05_06555.
- D-Glucose 6-phosphate <=> D-Fructose 6-phosphate (R00771, EC 5.3.1.9). Catalysed by glucose-6-phosphate isomerase: pgi (PXX05_08000).
- Cellulose => Cellodextrin. Cellulose + H2O <=> Cellulose + Cellodextrin (R11307, EC 3.2.1.4). Catalysed by endoglucanase: PXX05_07660.
- Cellodextrin <=> Cellobiose (R11308, EC 3.2.1.4). Catalysed by endoglucanase: PXX05_07660.
- Starch => D-Glucose. Starch + H2O <=> D-Glucose + Starch (R01790, EC 3.2.1.3). Catalysed by glucoamylase: PXX05_06540.
- Dextrin => D-Glucose. Dextrin + H2O <=> D-Glucose + Dextrin (R01791, EC 3.2.1.3). Catalysed by glucoamylase: PXX05_06540.
